One subsystem of Gut microbiome atlas model msp_1821, a genome-scale metabolic model of unclassified Bacteroides (metagenomic species pangenome msp_1821): 5 reactions.
The model file names no subsystems; reactions are grouped by the subsystem or pathway that their identifiers have in BiGG, VMH, KEGG or MetaCyc, so a group may be only a fragment of its pathway.

1. (S)-malate:NAD+ oxidoreductase, EC 1.1.1.37
   NAD + L-Malate ⇌ NADH + Oxaloacetate + H+  (cytosol)

2. Pyruvate:carbon-dioxide ligase (ADP-forming), EC 6.4.1.1
   ATP + Pyruvate + H2CO3 ⇌ ADP + Phosphate + Oxaloacetate + H+  (cytosol)

3. (S)-Malate hydro-lyase, EC 4.2.1.2
   L-Malate ⇌ H2O + Fumarate  (cytosol)

4. Succinate:ubiquinone oxidoreductase, EC 1.3.5.1
   Succinate + Q ⇌ Fumarate + QH2  (cytosol)

5. 2-oxoglutarate:ferredoxin oxidoreductase (decarboxylating), EC 1.2.7.3
   CoA + 2-Oxoglutarate + 2 Oxidizedferredoxin → CO2 + 2 H+ + Succinyl-CoA + 2 Reducedferredoxin  (cytosol)

Subsystem: Citrate cycle (TCA cycle)